Protoporphyrin-IX biosynthesis in Oceanospirillum multiglobuliferum

Class: Porphyrin-containing compound metabolism. Proteins placed by automatic annotation (unreviewed entries).

Sub-pathway: 5-aminolevulinate from L-glutamyl-tRNA(Glu)
Step 1 of 2: glutamyl-tRNA reductase (EC 1.2.1.70). Genes: hemA (BTE48_02130, A0A1T4LCL3)
  (S)-4-amino-5-oxopentanoate + tRNA(Glu) + NADP(+) = L-glutamyl-tRNA(Glu) + NADPH + H(+) [RHEA:12344]
Step 2 of 2: glutamate-1-semialdehyde 2,1-aminomutase (EC 5.4.3.8). Genes: hemL (BTE48_11910, A0A1T4REJ3)
  (S)-4-amino-5-oxopentanoate = 5-aminolevulinate [RHEA:14265]

Sub-pathway: coproporphyrinogen-III from 5-aminolevulinate
Step 1 of 4: porphobilinogen synthase (EC 4.2.1.24). Genes: BTE48_13815 (A0A1V4T1M9)
  2 5-aminolevulinate = porphobilinogen + 2 H2O + H(+) [RHEA:24064]
Step 2 of 4: hydroxymethylbilane synthase (EC 2.5.1.61). Genes: hemC (BTE48_07520, A0A1T4NQ72)
  4 porphobilinogen + H2O = hydroxymethylbilane + 4 NH4(+) [RHEA:13185]
Step 3 of 4: uroporphyrinogen-III synthase (EC 4.2.1.75). Genes: BTE48_07525 (A0A1V4T5A6)
  hydroxymethylbilane = uroporphyrinogen III + H2O [RHEA:18965]
Step 4 of 4: uroporphyrinogen decarboxylase (EC 4.1.1.37). Genes: hemE (BTE48_07730, A0A1T4NKC0)
  uroporphyrinogen III + 4 H(+) = coproporphyrinogen III + 4 CO2 [RHEA:19865]

Sub-pathway: protoporphyrinogen-IX from coproporphyrinogen-III (AdoMet route)
Step 1 of 1: coproporphyrinogen dehydrogenase (EC 1.3.98.3). Genes: BTE48_02310 (A0A1T4LA25)
  coproporphyrinogen III + 2 S-adenosyl-L-methionine = protoporphyrinogen IX + 2 5'-deoxyadenosine + 2 L-methionine + 2 CO2 [RHEA:15425]

Sub-pathway: protoporphyrinogen-IX from coproporphyrinogen-III (O2 route)
Step 1 of 1: coproporphyrinogen oxidase (EC 1.3.3.3). Genes: hemF (BTE48_07430, A0A1T4NPY5)
  coproporphyrinogen III + O2 + 2 H(+) = protoporphyrinogen IX + 2 CO2 + 2 H2O [RHEA:18257]

Sub-pathway: protoporphyrin-IX from protoporphyrinogen-IX
Step 1 of 1. Genes: BTE48_11925 (A0A1T4RFE8)
  protoporphyrinogen IX + 3 A = protoporphyrin IX + 3 AH2 [RHEA:62000]
